Protein homeostasis > autophagy > phagophore expansion > membrane shuttling > ATG9-2-18 membrane-recruiting complex
Amborella trichopoda, MapMan bin assignment (PLAZA 5.0)

Identifier: 19.3.3.5.1
Parent bin: Protein homeostasis > autophagy > phagophore expansion > membrane shuttling
Child terms with annotated genes: Protein homeostasis > autophagy > phagophore expansion > membrane shuttling > ATG9-2-18 membrane-recruiting complex > component ATG9 (2); Protein homeostasis > autophagy > phagophore expansion > membrane shuttling > ATG9-2-18 membrane-recruiting complex > component ATG2 (1); Protein homeostasis > autophagy > phagophore expansion > membrane shuttling > ATG9-2-18 membrane-recruiting complex > component ATG18 (7)

Protein homeostasis > autophagy > phagophore expansion > membrane shuttling > ATG9-2-18 membrane-recruiting complex > component ATG9 (2):
ATR0680G230, ATR0559G363

Protein homeostasis > autophagy > phagophore expansion > membrane shuttling > ATG9-2-18 membrane-recruiting complex > component ATG2 (1):
ATR0100G063

Protein homeostasis > autophagy > phagophore expansion > membrane shuttling > ATG9-2-18 membrane-recruiting complex > component ATG18 (7):
ATR0005G001 ATR0580G127 ATR0580G230 ATR0618G181 ATR0706G122 ATR1088G016 ATR1127G009
